CDP-diacylglycerol biosynthesis in Photorhabdus laumondii subsp. laumondii TTO1

Class: Phospholipid metabolism. Proteins placed by automatic annotation (unreviewed entries).

Sub-pathway: CDP-diacylglycerol from sn-glycerol 3-phosphate
Step 2 of 3: 1-acylglycerol-3-phosphate O-acyltransferase (EC 2.3.1.51). Genes: plsC (plu3948, Q7N0E2)
  a 1-acyl-sn-glycero-3-phosphate + an acyl-CoA = a 1,2-diacyl-sn-glycero-3-phosphate + CoA [RHEA:19709]
Step 3 of 3: phosphatidate cytidylyltransferase (EC 2.7.7.41). Genes: cdsA (plu0678, Q7N8P1)
  a 1,2-diacyl-sn-glycero-3-phosphate + CTP + H(+) = a CDP-1,2-diacyl-sn-glycerol + diphosphate [RHEA:16229]
